Webb-Dattani Syndrome
Mus musculus, Rat Genome Database disease ontology annotations

An autosomal recessive disorder characterized by frontotemporal hypoplasia, globally delayed development, and pituitary and hypothalamic insufficiency due to hypoplastic development of these brain regions. Patients present soon after birth with multiple pituitary hormonal deficiencies and subsequently develop microcephaly, seizures, and spasticity. Other features include postretinal blindness and renal abnormalities.

Identifier: DOID:9005676
Synonyms: ARNT2-RELATED CONDITION; hypothalamo-pituitary-frontotemporal hypoplasia with visual and renal anomalies; WEDAS
Parent terms: is a microcephaly; is a blindness; is a epilepsy; is a kidney disease; is a Muscle Spasticity
Evidence codes: ISO sequence orthology

Genes annotated directly (1):
- Arnt2 (aryl hydrocarbon receptor nuclear translocator 2): ISO from OMIM; ISO from ClinVar PMID:25741868
